Pathway: Phosphotransferase system (PTS) - Paenalcaligenes hominis
KEGG pathway phn02060
Organism: Paenalcaligenes hominis (Prokaryotes > Bacteria > Betaproteobacteria > Paenalcaligenes)
The steps and any description are KEGG's general ones. This genome's genes are matched to them by orthology.
Class: Environmental Information Processing > Membrane transport

## Interactions and regulation (reference wiring, genes placed by orthology)
Key: -> activation, -| inhibition, => induced expression, =| repressed expression, --- binding, -+- dissociation, ..> indirect effect, -/- lost interaction, ... state change.
PAEH1_01055 [ptsI] -> PAEH1_01050 [ptsH] (phosphorylation)
PAEH1_01050 [ptsH] -> PAEH1_01045 [manXa] (phosphorylation)
PAEH1_01045 [manXa] is linked to D-Mannose 6-phosphate (relation type not given)
D-Mannose is linked to PAEH1_01045 [manXa] (relation type not given)

## Genes
PAEH1_01055: phosphoenolpyruvate--protein phosphotransferase [K08483; EC 2.7.3.9]
PAEH1_01050: phosphocarrier protein HPr [K02784]
PAEH1_01045: hypothetical protein [K02793; EC 2.7.1.191]
